Organism: Agaricus bisporus var. burnettii JB137-S8. Proteins placed by automatic annotation (unreviewed entries).

Member: phosphatidylethanolamine N-methyltransferase (EC 2.1.1.17). Genes: AGABI1DRAFT_109452 (K5WX42)
  a 1,2-diacyl-sn-glycero-3-phosphoethanolamine + S-adenosyl-L-methionine = a 1,2-diacyl-sn-glycero-3-phospho-N-methylethanolamine + S-adenosyl-L-homocysteine + H(+) [RHEA:11164]
Member: phosphatidyl-N-methylethanolamine N-methyltransferase (EC 2.1.1.71). Genes: AGABI1DRAFT_76829 (K5XSA2)
  a 1,2-diacyl-sn-glycero-3-phospho-N,N-dimethylethanolamine + S-adenosyl-L-methionine = a 1,2-diacyl-sn-glycero-3-phosphocholine + S-adenosyl-L-homocysteine + H(+) [RHEA:32739]
  a 1,2-diacyl-sn-glycero-3-phospho-N-methylethanolamine + S-adenosyl-L-methionine = a 1,2-diacyl-sn-glycero-3-phospho-N,N-dimethylethanolamine + S-adenosyl-L-homocysteine + H(+) [RHEA:32735]

Pathway: phosphatidylcholine biosynthesis (phospholipid metabolism) in Agaricus bisporus var. burnettii JB137-S8.
